Galactose metabolism in Vallitalea guaymasensis

Class: Carbohydrate metabolism. Proteins placed by automatic annotation (unreviewed entries).

Member: galactokinase (EC 2.7.1.6). Genes: galK (HYG85_09570, A0A8J8MA40)
  alpha-D-galactose + ATP = alpha-D-galactose 1-phosphate + ADP + H(+) [RHEA:13553]
Member: UDP-glucose--hexose-1-phosphate uridylyltransferase (EC 2.7.7.12). Genes: galT (HYG85_09560, A0A8J8MA48)
  alpha-D-galactose 1-phosphate + UDP-alpha-D-glucose = alpha-D-glucose 1-phosphate + UDP-alpha-D-galactose [RHEA:13989]
Member: UDP-glucose 4-epimerase (EC 5.1.3.2). Genes: galE (HYG85_09565, A0A8J8MAE0), galE (HYG85_14015, A0A8J8SD06)
  UDP-alpha-D-glucose = UDP-alpha-D-galactose [RHEA:22168]
